Pathway: Benzoate degradation - Haloplanus rallus
KEGG pathway hra00362
Organism: Haloplanus rallus (Prokaryotes > Archaea > Methanobacteriota > Haloplanus)
Derived from the reference map by orthology, which does not show that the pathway is active here.
Class: Metabolism > Xenobiotics biodegradation and metabolism

[Reactions]
- Glutaryl-CoA => Crotonoyl-CoA. Glutaryl-CoA + Electron-transferring flavoprotein <=> Crotonoyl-CoA + Reduced electron-transferring flavoprotein + CO2 (R02488, EC 1.3.8.6). Catalysed by glutaryl-CoA dehydrogenase: EI982_13260.
- (S)-3-Hydroxybutanoyl-CoA => Acetoacetyl-CoA. (S)-3-Hydroxybutanoyl-CoA + NADP+ <=> Acetoacetyl-CoA + NADPH + H+ (R01976, EC 1.1.1.157). Catalysed by 3-hydroxybutyryl-CoA dehydrogenase: EI982_03050, EI982_03905.
- Acetoacetyl-CoA => Acetyl-CoA. 2 Acetyl-CoA <=> CoA + Acetoacetyl-CoA (R00238, EC 2.3.1.9). Catalysed by acetyl-CoA C-acetyltransferase: EI982_06395, EI982_07250, EI982_12415.
